Lipopolysaccharide biosynthesis in Salinihabitans flavidus

Class: Bacterial outer membrane biogenesis. Proteins placed by automatic annotation (unreviewed entries).

Member: 3-deoxy-8-phosphooctulonate synthase (EC 2.5.1.55). Genes: kdsA (SAMN04490248_102220, A0A1H8MRX1)
  D-arabinose 5-phosphate + phosphoenolpyruvate + H2O = 3-deoxy-alpha-D-manno-2-octulosonate-8-phosphate + phosphate [RHEA:14053]
